Photosynthesis > photophosphorylation > chlororespiration > NADH dehydrogenase-like (NDH) complex > assembly and maintenance > Cpn60 chaperonin heterodimer
Oryza sativa ssp. indica, MapMan bin assignment (PLAZA 5.0)

Identifier: 1.1.8.1.6.2
Parent bin: Photosynthesis > photophosphorylation > chlororespiration > NADH dehydrogenase-like (NDH) complex > assembly and maintenance
Child terms with annotated genes: Photosynthesis > photophosphorylation > chlororespiration > NADH dehydrogenase-like (NDH) complex > assembly and maintenance > Cpn60 chaperonin heterodimer > subunit alpha (2); Photosynthesis > photophosphorylation > chlororespiration > NADH dehydrogenase-like (NDH) complex > assembly and maintenance > Cpn60 chaperonin heterodimer > subunit beta (2)

Photosynthesis > photophosphorylation > chlororespiration > NADH dehydrogenase-like (NDH) complex > assembly and maintenance > Cpn60 chaperonin heterodimer > subunit alpha (2):
- OsR498G0307400200.01
- OsR498G1221297100.01

Photosynthesis > photophosphorylation > chlororespiration > NADH dehydrogenase-like (NDH) complex > assembly and maintenance > Cpn60 chaperonin heterodimer > subunit beta (2):
OsR498G0202806100.01, OsR498G0611505800.01
